# Glutathione metabolism - Utexia brackfieldae
KEGG pathway ubr00480
Organism: Utexia brackfieldae (Prokaryotes > Bacteria > other Gammaproteobacteria > Utexia)
Projected from a reference pathway through KEGG orthologs, so not all of it need apply to this organism.
Only part of this genome's gene assignments is listed here.
Class: Metabolism > Metabolism of other amino acids

Glutathione biosynthesis, glutamate => glutathione (module M00118, complete in this genome)
1) L-Glutamate => gamma-L-Glutamyl-L-cysteine. ATP + L-Glutamate + L-Cysteine <=> ADP + Orthophosphate + gamma-L-Glutamyl-L-cysteine (R00894, EC 6.3.2.2). Catalysed by glutamate---cysteine ligase: gshA (RHO15_08845).
2) gamma-L-Glutamyl-L-cysteine => Glutathione. ATP + gamma-L-Glutamyl-L-cysteine + Glycine <=> ADP + Orthophosphate + Glutathione (R00497, EC 6.3.2.3). Catalysed by glutathione synthase: gshB (RHO15_06135).

Further reactions
  NADPH + Glutathione disulfide => NADP+ + Glutathione. 2 Glutathione + NADP+ <=> Glutathione disulfide + NADPH + H+ (R00115, EC 1.8.1.7). Catalysed by glutathione reductase (NADPH): gorA (RHO15_09920).
  Cys-Gly => Glycine + L-Cysteine. Cys-Gly + H2O <=> L-Cysteine + Glycine (R00899, EC 3.4.11.2, 3.4.11.23). Catalysed by aminopeptidase N: pepN (RHO15_10405); PepB aminopeptidase: pepB (RHO15_00790).
  Spermidine + Glutathione => Glutathionylspermidine. ATP + Glutathione + Spermidine <=> ADP + Orthophosphate + Glutathionylspermidine (R01917, EC 6.3.1.8). Catalysed by glutathionylspermidine amidase/synthetase: gss (RHO15_01505).
  Glutathionylspermidine => Spermidine + Glutathione. Glutathionylspermidine + H2O <=> Glutathione + Spermidine (R01918, EC 3.5.1.78). Catalysed by glutathionylspermidine amidase/synthetase: gss.
  R-S-Cysteinylglycine => S-Substituted L-cysteine + Glycine. R-S-Cysteinylglycine + H2O <=> S-Substituted L-cysteine + Glycine (R04951, EC 3.4.11.2, 3.4.11.23). Catalysed by aminopeptidase N: pepN; PepB aminopeptidase: pepB.
  NADP+ => NADPH. Isocitrate + NADP+ <=> 2-Oxoglutarate + CO2 + NADPH + H+ (R00267, EC 1.1.1.42). Catalysed by isocitrate dehydrogenase: icd (RHO15_09165).
  NADP+ => NADPH. 6-Phospho-D-gluconate + NADP+ <=> D-Ribulose 5-phosphate + CO2 + NADPH + H+ (R01528, EC 1.1.1.44). Catalysed by 6-phosphogluconate dehydrogenase: gndA (RHO15_09315).
  NADP+ => NADPH. beta-D-Glucose 6-phosphate + NADP+ <=> D-Glucono-1,5-lactone 6-phosphate + NADPH + H+ (R02736, EC 1.1.1.363, 1.1.1.49). Catalysed by glucose-6-phosphate 1-dehydrogenase: zwf (RHO15_03940).

Modules complete in this genome
  Glutathione biosynthesis, glutamate => glutathione (M00118)
